A KEGG organism pathway
Organism: Sporolactobacillus terrae (Prokaryotes > Bacteria > Bacilli > Sporolactobacillus)
Genes are placed on KEGG's reference pathway by orthology. The organism may not use every step.

Genes
* C0679_00775: preprotein translocase subunit SecY [K03076]
* C0679_00585: preprotein translocase subunit SecE [K03073]
* C0679_04845: preprotein translocase subunit SecG [K03075]
* yajC (C0679_09865): preprotein translocase subunit YajC [K03210]
* C0679_08765: OxaA precursor [K03217]
* C0679_15645: OxaA precursor [K03217]
* C0679_04660: preprotein translocase subunit SecA [K03070; EC 7.4.2.8]
* C0679_06615: signal recognition particle protein [K03106; EC 3.6.5.4]
* ffs (C0679_00135): signal recognition particle sRNA large type [K01983]
* C0679_06605: signal recognition particle-docking protein FtsY [K03110]
* arsA (C0679_01485): arsenical pump-driving ATPase [K01551; EC 7.3.2.7, 7.3.-.-]
* C0679_04830: twin-arginine translocase TatA/TatE family subunit [K03116]
* tatC (C0679_04835): twin-arginine translocase subunit TatC [K03118]
* lepB (C0679_11125): signal peptidase I [K03100; EC 3.4.21.89]
* lepB (C0679_11130): signal peptidase I [K03100; EC 3.4.21.89]
* C0679_06390: lipoprotein signal peptidase [K03101; EC 3.4.23.36]

This pathway is Protein export - Sporolactobacillus terrae.
KEGG pathway stea03060
Class: Genetic Information Processing > Folding, sorting and degradation
